Pyridoxal 5'-phosphate salvage in Marinobacter pelagius

Class: Cofactor metabolism. Proteins placed by automatic annotation (unreviewed entries).

Sub-pathway: pyridoxal 5'-phosphate from pyridoxine 5'-phosphate
Step 1 of 1: pyridoxal 5'-phosphate synthase (EC 1.4.3.5). Genes: pdxH (SAMN04487961_0734, A0A1I4RYH4)
  pyridoxine 5'-phosphate + O2 = pyridoxal 5'-phosphate + H2O2 [RHEA:15149]
  pyridoxamine 5'-phosphate + O2 + H2O = pyridoxal 5'-phosphate + H2O2 + NH4(+) [RHEA:15817]
